Pyridoxal phosphate biosynthesis in Gephyromycinifex aptenodytis NJES-13

Genome GCF_012277275.1 (Actinomycetota); 4 of 8 orthologous groups present.

- PdxB, 4-phosphoerythronate dehydrogenase (COG1052; EC 1.1.1.290): G9V96_RS11455 (WP_168583137.1, 326 aa)
  4-phospho-D-erythronate + NAD(+) = (R)-3-hydroxy-2-oxo-4-phosphooxybutanoate + NADH + H(+)
- dxs, Deoxyxylulose-5-phosphate synthase (COG1154; EC 2.2.1.7): G9V96_RS01065 (WP_168581375.1, 631 aa)
  D-glyceraldehyde 3-phosphate + pyruvate + H(+) = 1-deoxy-D-xylulose 5-phosphate + CO2
- SNZ1, Pyridoxal 5'-phosphate synthase subunit PdxS (COG0214; EC 4.3.3.6): G9V96_RS01310 (WP_168581417.1, 300 aa)
  aldehydo-D-ribose 5-phosphate + D-glyceraldehyde 3-phosphate + L-glutamine = pyridoxal 5'-phosphate + L-glutamate + phosphate + 3 H2O + H(+)
- SNZ2, Pyridoxal 5'-phosphate synthase subunit PdxT (glutamine amidotransferase) (COG0311; EC 4.3.3.6): G9V96_RS01320 (WP_168581419.1, 209 aa)
  aldehydo-D-ribose 5-phosphate + D-glyceraldehyde 3-phosphate + L-glutamine = pyridoxal 5'-phosphate + L-glutamate + phosphate + 3 H2O + H(+)
Not found in this genome: pdxA (COG1995), pdxJ (COG0854), pdxK (COG2240), pdxH (COG0259)
